# Timm17b
Organism: Mus musculus (translated from human by orthology)
Evidence: text mining, prediction, high-throughput screens or automatic expansion of pathway diagrams; not curated as such by hand
Identifier: Q9Z0V7
Protein name: Mitochondrial import inner membrane translocase subunit Tim17-B

Text-mined or predicted regulation:
- Transcription factors without a cited paper, each regulates transcription of Timm17b: Ctcf, Ets1, Fos, Stat1, Tfap2c [PAZAR, DoRothEA confidence D]; Srebf1, Zhx2 [ReMap, DoRothEA confidence D]